Organism: Homo sapiens
Evidence: text mining, prediction, high-throughput screens or automatic expansion of pathway diagrams; not curated as such by hand

Text-mined or predicted regulation:
Transcription factors without a cited paper, each regulates transcription of [this gene product]: ATF7, CEBPG, E2F5, IKZF1, MAFG, MEIS2, PBX2, PKNOX1, SOX6, ZEB2, ZNF24, ZNF584, ZNF589 [ReMap, DoRothEA confidence D]; BCL11A, EP300, HDAC2, NANOG, POU5F1, YY1 [ENCODE-distal]; CEBPA, CTCF, E2F1, EGR1, ESR1, FOS, FOXA1, FOXP1, GATA2, RUNX1, TFAP2C [PAZAR, DoRothEA confidence D]; IRF9, POU4F2 [JASPAR, ReMap, DoRothEA confidence C]

Target: NEB
Identifier: P20929
Protein name: Nebulin